Organism: Basidiobolus meristosporus CBS 931.73. Proteins placed by automatic annotation (unreviewed entries).

Sub-pathway: L-alanine and anthranilate from L-kynurenine
Step 1 of 1: kynureninase (EC 3.7.1.3). Genes: BNA5 (K493DRAFT_310835, A0A1Y1Z677)
  L-kynurenine + H2O = anthranilate + L-alanine + H(+) [RHEA:16813]
  3-hydroxy-L-kynurenine + H2O = 3-hydroxyanthranilate + L-alanine + H(+) [RHEA:25143]

Pathway: L-kynurenine degradation (amino-acid degradation) in Basidiobolus meristosporus CBS 931.73.
